A KEGG organism pathway
Organism: Paraconexibacter antarcticus (Prokaryotes > Bacteria > Actinomycetota > Paraconexibacter)
The steps and any description are KEGG's general ones. This genome's genes are matched to them by orthology.

Reactions
  3-Hydroxyanthranilate => Cinnavalininate. 2 3-Hydroxyanthranilate + 4 Oxygen <=> Cinnavalininate + 2 Superoxide + 2 Hydrogen peroxide + 2 H+ (R02670, EC 1.11.1.6). Catalysed by catalase: NBH00_11595.
  Indole-3-acetaldehyde => Indole-3-acetate. Indole-3-acetaldehyde + NAD+ + H2O <=> Indole-3-acetate + NADH + H+ (R02678, EC 1.2.1.3). Catalysed by aldehyde dehydrogenase (NAD+): NBH00_20645.
  (Indol-3-yl)acetamide => Indole-3-acetate. (Indol-3-yl)acetamide + H2O <=> Indole-3-acetate + Ammonia (R03096, EC 3.5.1.4). Catalysed by amidase: NBH00_02605, NBH00_07415.
  3-Hydroxykynurenamine => 4,8-Dihydroxyquinoline. 3-Hydroxykynurenamine + Oxygen <=> 4,8-Dihydroxyquinoline + Ammonia + Hydrogen peroxide (R04907, EC 1.4.3.4). Catalysed by monoamine oxidase: NBH00_24175.
  2-Oxoadipate => Glutaryl-CoA. 2-Oxoadipate + CoA + NAD+ <=> Glutaryl-CoA + CO2 + NADH + H+ (R01933, EC 1.2.1.-). Catalysed by dihydrolipoyl dehydrogenase: lpdA (NBH00_00910), lpdA (NBH00_04555).
  Crotonoyl-CoA => (S)-3-Hydroxybutanoyl-CoA. (S)-3-Hydroxybutanoyl-CoA <=> Crotonoyl-CoA + H2O (R03026, EC 4.2.1.17). Catalysed by enoyl-CoA hydratase: NBH00_01270, NBH00_08380, NBH00_03305; 3-hydroxyacyl-CoA dehydrogenase / enoyl-CoA hydratase / 3-hydroxybutyryl-CoA epimerase: NBH00_04375.
  (S)-3-Hydroxybutanoyl-CoA => Acetoacetyl-CoA. (S)-3-Hydroxybutanoyl-CoA + NAD+ <=> Acetoacetyl-CoA + NADH + H+ (R01975, EC 1.1.1.35). Catalysed by 3-hydroxyacyl-CoA dehydrogenase / enoyl-CoA hydratase / 3-hydroxybutyryl-CoA epimerase: NBH00_04375.
  Acetoacetyl-CoA => Acetyl-CoA. 2 Acetyl-CoA <=> CoA + Acetoacetyl-CoA (R00238, EC 2.3.1.9). Catalysed by acetyl-CoA C-acetyltransferase: NBH00_16665, NBH00_18280, NBH00_19945, NBH00_20310, NBH00_04370, NBH00_04635, bktB (NBH00_05470), NBH00_08545, NBH00_09410, NBH00_09835, NBH00_12570.
  5-Hydroxykynurenamine => 4,6-Dihydroxyquinoline. 5-Hydroxykynurenamine + H2O + Oxygen <=> 4,6-Dihydroxyquinoline + Ammonia + Hydrogen peroxide + H2O (R04908, EC 1.4.3.4). Catalysed by monoamine oxidase: NBH00_24175.
  Serotonin => 5-Hydroxyindoleacetaldehyde. Serotonin + H2O + Oxygen <=> 5-Hydroxyindoleacetaldehyde + Ammonia + Hydrogen peroxide (R02908, EC 1.4.3.4). Catalysed by monoamine oxidase: NBH00_24175.
  5-Hydroxyindoleacetaldehyde => 5-Hydroxyindoleacetate. 5-Hydroxyindoleacetaldehyde + NAD+ + H2O <=> 5-Hydroxyindoleacetate + H+ + NADH (R04903, EC 1.2.1.3). Catalysed by aldehyde dehydrogenase (NAD+): NBH00_20645.
  Tryptamine => Indole-3-acetaldehyde. Tryptamine + H2O + Oxygen <=> Indole-3-acetaldehyde + Ammonia + Hydrogen peroxide (R02173, EC 1.4.3.4). Catalysed by monoamine oxidase: NBH00_24175.

This pathway is Tryptophan metabolism - Paraconexibacter antarcticus.
KEGG pathway parn00380
Class: Metabolism > Amino acid metabolism
